EMBL GEMs Corynebacterium auriscanis CIP 106629: Fatty Acid Metabolism
Organism: Corynebacterium auriscanis CIP 106629
6 reactions and 5 genes.
The model file names no subsystems; reactions are grouped by the subsystem or pathway that their identifiers have in BiGG, VMH, KEGG or MetaCyc, so a group may be only a fragment of its pathway.

reaction | equation | compartment | EC | gene rule | PMID
Palmitoyl CoA desaturase  n C160CoA   n C161CoA | H+ + NADPH + O2 + Palmitoyl-CoA (n-C16:0CoA) → 2 H2O + Hexadecenoyl-CoA (n-C16:1CoA) + NADP+ | cytosol | 1.14.19.1 | WP_084588150.1 | -
Fatty acid oxidation (tetradecanoate) | ATP + 7 CoA + 6 FAD + 6 H2O + 6 NAD+ + Tetradecanoate (n-C14:0) → 7 Acetyl-CoA + AMP + 6 FADH2 + 6 H+ + 6 NADH + Diphosphate | cytosol | - | CAURIC_RS08245 and CAURIC_RS03320 and CAURIC_RS01115 and CAURIC_RS01120 | -
FAO10 | ATP + 9 CoA + 7 FAD + 8 H2O + 8 NAD+ + Octadecenoate (n-C18:1) → 9 Acetyl-CoA + AMP + 7 FADH2 + 8 H+ + 8 NADH + Diphosphate | cytosol | - | CAURIC_RS08245 and CAURIC_RS03320 and CAURIC_RS01115 and CAURIC_RS01120 | -
FAO11 | ATP + 8 CoA + 6 FAD + 7 H2O + Hexadecenoate (n-C16:1) + 7 NAD+ → 8 Acetyl-CoA + AMP + 6 FADH2 + 7 H+ + 7 NADH + Diphosphate | cytosol | - | CAURIC_RS08245 and CAURIC_RS03320 and CAURIC_RS01115 and CAURIC_RS01120 | -
Fatty acid oxidation (n-C16:0) | ATP + 8 CoA + 7 FAD + 7 H2O + Hexadecanoate (n-C16:0) + 7 NAD+ → 8 Acetyl-CoA + AMP + 7 FADH2 + 7 H+ + 7 NADH + Diphosphate | cytosol | - | CAURIC_RS08245 and CAURIC_RS03320 and CAURIC_RS01115 and CAURIC_RS01120 | -
Fatty acid oxidation (octadecanoate) | ATP + 9 CoA + 8 FAD + 8 H2O + 8 NAD+ + Octadecanoate (n-C18:0) → 9 Acetyl-CoA + AMP + 8 FADH2 + 8 H+ + 8 NADH + Diphosphate | cytosol | - | CAURIC_RS08245 and CAURIC_RS03320 and CAURIC_RS01115 and CAURIC_RS01120 | -

Genes: WP_084588150.1, CAURIC_RS08245, CAURIC_RS03320, CAURIC_RS01115, CAURIC_RS01120